# Bv5_113620_mtgp targets

Organism: Beta vulgaris
Source: PlantRegMap
Method: promoter scan with the factor's binding motif, no further support

Genes with the motif in their promoter (613):
Bv7_174300_nrqq, Bv2_033720_ctmu, Bv8_181070_aqxe, Bv1_013901z188, Bv7_178060_kmwj, Bv_010760_hejy, Bv8_182960_jqpj, Bv9_214870_neae, Bv4_095090_knhe, Bv5_105600_hjgh, Bv8_194850_rqtm, Bv9_221500_qwoo, Bv8_193920_wipw, Bv5_117310_pccq, Bv6_140271z1895, Bv_042861z9028, Bv2_031580_xign, Bv3_049890_hhyx, Bv2_037090_kkwp, Bv8_196160_zhsc, Bv1_011310_kojx, Bv4_084190_nxgg, Bv7_165630_txie, Bv_039861z7095, Bv3_056661z718,
Bv1_003690_ywzh, Bv4_073830_qhns, Bv5_113850_utth, Bv4_085100_icqj, Bv6_140420_dwwe, Bv_038441z6447, Bv8_197030_nzmm, Bv2_044560_nuxd, Bv5_122340_gsnu, Bv4_077040_zyrf, Bv7_169670_rimr, Bv6_133360_usrk, Bv8_201950_rakx, Bv5_107260_anui, Bv8_190331z2901, Bv9_213291z3291, Bv4_093880_ywrx, Bv5_111991z1552, Bv5_123280_czki, Bv9_222480_fpyp, Bv_016930_ykua, Bv5_110740_ygnn, Bv9_208321z3156, Bv8_201640_nauh, Bv_041661z8083,
Bv9_209300_zauz, Bv1_016890_iiqe, Bv7_178750_hyug, Bv6_146530_fepq, Bv3_060310_cykg, Bv9_213840_goma, Bv2_031390_yuam, Bv6_137840_fria, Bv3_070051z911, Bv8_197440_jnqo, Bv_036151z5408, Bv7_179790_jpht, Bv6_142941z1989, Bv6_148530_rxfs, Bv_005240_zzjk, Bv8_191710_zhxc, Bv2_038971z498, Bv6_142381z1972, Bv8_185421z2729, Bv6_144960_eptf, Bv6_149920_nznq, Bv1_006690_gcmj, Bv_037021z5755, Bv_041521z7988, Bv_025630_qrri,
Bv6_150980_eodk, Bv8_187690_rjam, Bv3_049440_necq, Bv7_164311z2411, Bv3_048450_nefc, Bv6_148500_cagy, Bv5_102940_qcrz, Bv7_166250_wdiq, Bv7_167530_nyhw, Bv_019441z1161, Bv9_215570_ffhx, Bv5_124011z1687, Bv8_198980_esye, Bv1_006990_neip, Bv5_105611z1361, Bv1_016640_jpjp, Bv3_056520_mqpy, Bv5_098570_qese, Bv2_043120_nnsx, Bv7_156770_rgsj, Bv2_030170_sshk, Bv5_113910_kgcx, Bv5_121860_gcai, Bv4_092690_gfgf, Bv4_075580_fusw,
Bv4_076780_nxng, Bv_009210_rtie, Bv8_186000_dpty, Bv6_136501z1828, Bv2_028420_zpap, Bv2_044760_hzge, Bv2_043520_iauw, Bv_013780_jweu, Bv3_068911z865, Bv_013040_ymrd, Bv3_053930_gxkr, Bv6_150531z2188, Bv5_123350_swke, Bv5_117820_nzej, Bv_027041z2673, Bv4_077320_fhcp, Bv7_161311z2318, Bv1_010100_oeux, Bv7_162161z2337, Bv4_076310_eyif, Bv3_060300_dgcf, Bv5_121520_ywjf, Bv8_183810_zcfp, Bv3_053960_gwqm, Bv4_088320_fwja,
Bv_028161z2928, Bv9_214860_sown, Bv4_085591z1059, Bv5_107661z1399, Bv5_105030_epem, Bv3_055410_ufzo, Bv_009860_qxar, Bv3_059380_haqg, Bv4_076800_fech, Bv5_104700_yimd, Bv6_144470_muac, Bv_008511z266, Bv7_169610_kcnz, Bv8_195870_rfyd, Bv_009410_egit, Bv_031231z3755, Bv7_172400_xdjr, Bv5_113750_cpri, Bv1_017090_axnd, Bv2_039810_mejm, Bv_040111z7203, Bv9_222601z3334, Bv3_061120_ofia, Bv_002151z68, Bv6_150601z2189,
Bv9_214200_rtru, Bv3_048440_nhfp, Bv5_111500_qset, Bv4_096501z1277, Bv1_006860_yjqt, Bv5_099280_kcth, Bv9_208651z3168, Bv2_035910_omyn, Bv2_041040_wfkc, Bv6_144750_tkax, Bv3_066000_riyk, Bv7_170101z2588, Bv4_071170_rsqu, Bv5_109840_tuqj, Bv6_129920_cumg, Bv4_080380_fmwo, Bv6_143310_rcmf, Bv7_178741z2651, Bv2_031280_uige, Bv8_183700_zsqt, Bv2_037740_retg, Bv_037970_nxwi, Bv7_166160_hftr, Bv4_075590_aumr, Bv6_154010_aich,
Bv8_198740_ezix, Bv9_225730_ygos, Bv7_162550_kofy, Bv7_177361z2622, Bv5_122590_iwym, Bv6_155130_mcjf, Bv5_098010_pnpm, Bv5_105110_crua, Bv_028981z3131, Bv_039131z6736, Bv2_044170_pfff, Bv9_216470_enpi, Bv_029691z3327, Bv9_208211z3146, Bv2_025530_okoh, Bv3_060030_ydrw, Bv5_126391z1769, Bv1_016490_ogom, Bv7_164060_wncp, Bv6_155750_npsu, Bv9_207080_uszh, Bv_010400_jweq, Bv_042111z8425, Bv2_038371z490, Bv7_158070_naqm,
Bv8_183840_ygjh, Bv5_108340_uoqe, Bv1_022890_iikq, Bv2_033620_pqrr, Bv4_092720_ufok, Bv2_037430_ypnh, Bv9_221890_dfpa, Bv9_213580_wswy, Bv6_148570_kipz, Bv2_041410_osdk, Bv5_120040_incc, Bv4_083550_nnme, Bv_016410_ghpp, Bv6_144291z2053, Bv6_127740_kxfd, Bv7_167510_hfuz, Bv4_093960_gigj, Bv7_164720_rare, Bv4_089770_ekad, Bv_020451z1356, Bv_042331z8603, Bv_034220_kosj, Bv1_005080_arnr, Bv_016611z624, Bv9_223950_yrns,
Bv1_007390_sswc, Bv_006710_gkqg, Bv4_096751z1289, Bv5_112520_xcpd, Bv2_047030_yrqd, Bv6_151880_zpyr, Bv2_027880_htps, Bv1_007500_twzc, Bv9_210000_hskh, Bv3_053120_narw, Bv3_050750_inhj, Bv6_138360_rrrh, Bv_022751z1785, Bv3_051950_hhqo, Bv7_166270_qudc, Bv6_141810_dogu, Bv3_057881z736, Bv4_089390_nufs, Bv5_105120_cnuu, Bv_037871z6142, Bv6_151360_rosm, Bv2_034390_guog, Bv7_165810_eekt, Bv4_075710_apcq, Bv4_077860_jqdf,
Bv9_224890_qmqh, Bv6_148040_jcpx, Bv7_168150_rpgs, Bv9_217200_yktd, Bv5_124420_noeg, Bv7_161961z2333, Bv9_216920_hwem, Bv9_219830_fpyw, Bv6_144720_eykz, Bv4_083700_ycew, Bv9_209720_nhtt, Bv6_128820_ufoz, Bv_005920_apoc, Bv2_043910_atme, Bv5_105450_doha, Bv6_145460_qdwn, Bv8_192730_acrr, Bv7_178901z2655, Bv4_093861z1188, Bv3_049540_tffq, Bv9_205310_zyqz, Bv7_178830_kdqp, Bv_016331z577, Bv1_007430_noww, Bv5_098030_aoom,
Bv5_107900_ceni, Bv6_138020_hfkk, Bv4_077070_kick, Bv9_210860_xydz, Bv8_188560_unzu, Bv4_071410_jrds, Bv2_047701z672, Bv7_167750_fgdp, Bv9_211010_cmxy, Bv9_215330_jixx, Bv8_188121z2823, Bv3_049500_swjs, Bv8_186621z2745, Bv1_007830_juuw, Bv3_052970_wcif, Bv7_159690_wwaz, Bv6_147320_njix, Bv9_220260_rxqo, Bv3_053630_jhrd, Bv_012490_hrfm, Bv3_062910_ttqn, Bv4_086220_aswf, Bv8_183560_pofo, Bv2_041211z568, Bv4_079140_xstj,
Bv4_073720_gisp, Bv7_169680_ipgy, Bv4_091511z1145, Bv1_012160_icjc, Bv9_216860_tmjz, Bv_017681z823, Bv1_014920_skmi, Bv2_026360_thut, Bv8_182970_ztkc, Bv4_092360_kowi, Bv_038421z6439, Bv7_176731z2607, Bv2_043510_sqnh, Bv_007670_ndmh, Bv6_144851z2074, Bv5_108381z1416, Bv8_200460_watq, Bv2_028081z337, Bv5_126430_ujxr, Bv8_201971z3007, Bv_030381z3532, Bv_037551z6016, Bv7_176490_yuwm, Bv8_200780_mszu, Bv5_114550_iote,
Bv_031841z3917, Bv7_172140_dekw, Bv2_028710_xwtz, Bv4_094660_eztg, Bv_038561z6495, Bv7_164651z2431, Bv3_068050_qhqx, Bv4_092150_uotf, Bv3_068240_ksfm, Bv2_039391z519, Bv7_161111z2309, Bv_040811z7616, Bv3_052580_wurf, Bv_035831z5293, Bv_015501z525, Bv7_160660_mpzh, Bv4_075720_pmcc, Bv6_135750_rfqt, Bv8_201630_xdhe, Bv_042071z8394, Bv1_023040_pajc, Bv3_068090_nzrr, Bv3_068040_epjf, Bv8_184100_yxkh, Bv6_155820_zgzy,
Bv8_187990_zxui, Bv7_176330_yoqe, Bv3_053620_gntg, Bv2_045580_mdkg, Bv_042011z8329, Bv8_199730_swix, Bv6_150390_satn, Bv4_095740_fdse, Bv3_054850_pyaq, Bv1_002000_xiyt, Bv6_149250_qora, Bv5_111090_gyew, Bv5_106790_cnhz, Bv_003541z111, Bv3_049310_eccy, Bv5_112490_jhwr, Bv7_165700_gryi, Bv8_188650_ocej, Bv1_001040_xizw, Bv2_037170_kqeg, Bv5_108980_qmcr, Bv2_038250_pfjr, Bv_024110_jjgx, Bv9_209310_dsux, Bv_025471z2322,
Bv1_000120_fdjg, Bv6_154890_jepx, Bv9_204911z3038, Bv3_057210_exji, Bv3_059720_tshd, Bv2_040290_sjtg, Bv5_105690_ypsr, Bv9_202230_wjfe, Bv9_203710_siot, Bv6_142771z1985, Bv2_038881z494, Bv6_135370_sfrp, Bv4_089310_kcsr, Bv7_159020_afew, Bv1_021220_mkiz, Bv6_147460_qofw, Bv7_162580_ypxq, Bv8_189340_keyu, Bv2_044290_czcx, Bv6_151110_ngpk, Bv_042001z8305, Bv1_012500_wrja, Bv4_086101z1072, Bv3_050730_pwik, Bv2_034820_zhdh,
Bv4_091700_fkuy, Bv8_200200_iahh, Bv7_180730_hwdi, Bv9_215130_panr, Bv_006000_cwid, Bv1_001260_iquc, Bv7_179211z2657, Bv5_099070_ynuy, Bv4_072020_omme, Bv4_075930_auyq, Bv8_188450_dxrm, Bv4_087760_zrri, Bv4_079740_muyi, Bv8_191780_xjma, Bv2_044031z592, Bv_009610_gxwx, Bv7_161450_dxky, Bv6_135590_xnqy, Bv1_020740_tpwj, Bv_032811z4221, Bv4_096660_dyig, Bv8_198830_apzz, Bv6_128410_fmnu, Bv1_017420_wfiq, Bv8_201620_kfmj,
Bv9_212920_nxnj, Bv6_155850_rdsf, Bv8_189860_jukz, Bv4_096510_zyeg, Bv8_196560_wyic, Bv5_124031z1690, Bv9_216420_cpor, Bv7_163911z2387, Bv_037631z6047, Bv4_094870_jujt, Bv9_205231z3053, Bv7_160820_tzyj, Bv5_113560_jetz, Bv_038001z6219, Bv7_172600_yjeg, Bv_008671z267, Bv6_141250_hkmu, Bv9_207480_tipq, Bv4_079911z962, Bv1_001480_uati, Bv9_204330_zdir, Bv1_023160_keoh, Bv6_138511z1852, Bv9_226090_atgp, Bv1_008560_zkoj,
Bv1_004060_xhfp, Bv4_079910_ctqi, Bv6_139260_hrzn, Bv6_139040_psxp, Bv4_080500_oxhq, Bv6_129540_mndf, Bv5_116620_egnq, Bv4_072500_mhcr, Bv_006100_oskx, Bv2_027190_nsgm, Bv9_215560_zqao, Bv8_190510_hnhm, Bv5_108591z1420, Bv_003910_ajgu, Bv_020660_ojdn, Bv8_182540_nrmh, Bv4_092540_frad, Bv6_149020_tdds, Bv9_218440_qnyp, Bv_033521z4482, Bv4_097521z1306, Bv2_028070_uprf, Bv6_137741z1839, Bv_016331z583, Bv7_158170_xmwn,
Bv9_206060_tsna, Bv_019571z1213, Bv4_093300_qxwj, Bv1_008310_exza, Bv6_143170_zymu, Bv8_194570_twcr, Bv2_037591z449, Bv2_044720_cgkg, Bv9_215930_gjzd, Bv1_015630_umuy, Bv6_128330_zmos, Bv9_210810_mcrk, Bv4_095750_qknz, Bv1_001120_gjid, Bv_030981z3691, Bv7_166271z2510, Bv6_146100_wdro, Bv6_130430_exia, Bv6_148930_jymk, Bv4_092710_gpyr, Bv5_119530_ycqg, Bv1_020691z260, Bv9_211250_pdnk, Bv9_224020_ciyk, Bv7_169630_gsed,
Bv5_098790_xazq, Bv_026871z2641, Bv6_153650_mgwn, Bv7_172530_eqyi, Bv4_071740_akzz, Bv6_140890_maej, Bv7_166570_igiw, Bv7_171220_tryj, Bv_019801z1276, Bv2_047721z673, Bv4_096400_jjhw, Bv6_138620_phhj, Bv_026871z2642, Bv8_192060_kfkx, Bv6_144350_tscg, Bv1_021991z298, Bv9_215000_oxmq, Bv9_224470_hqwa, Bv_039400_wfyj, Bv9_207690_djmi, Bv3_069670_rpto, Bv7_172390_gqix, Bv7_178050_meus, Bv_005770_atmm, Bv6_142390_kqpa,
Bv5_115470_iiod, Bv6_149340_qthm, Bv2_044700_hqix, Bv6_149480_yqqc, Bv9_212830_spcy, Bv_003590_sgwg, Bv8_187660_zyci, Bv9_216640_rsoo, Bv5_126450_aynx, Bv7_179760_tmaj, Bv7_163330_nqgo, Bv8_193950_omxn, Bv9_203700_sfpc, Bv2_036340_ccce, Bv_009021z273, Bv7_171740_dofm, Bv6_142371z1967, Bv8_191740_wnwj, Bv3_065470_yjpa, Bv_002850_jxgu, Bv6_140640_cskj, Bv9_209920_ihrd, Bv1_021410_hgum, Bv2_044150_kdwp, Bv2_030930_jgfu,
Bv9_204320_ynde, Bv7_180740_skhs, Bv1_020820_hfrm, Bv2_041720_ehdz, Bv_021511z1529, Bv7_168290_dfwo, Bv7_163691z2379, Bv5_111830_kcms, Bv5_106850_tysd, Bv7_158280_rcod, Bv1_007990_hyna, Bv_008520_xfex, Bv1_004380_zyeh, Bv_005621z170, Bv3_051260_emgi, Bv2_037100_yjco, Bv4_072120_puin, Bv_039111z6716, Bv1_002530_kaif, Bv_015581z531, Bv_034630_pipy, Bv6_144300_miye, Bv1_013710_uqrf, Bv1_013630_pcat, Bv_007751z247,
Bv9_204751z3031, Bv1_004550_iyof, Bv_018431z959, Bv2_042130_yxqm, Bv_004630_emyw, Bv8_202131z3011, Bv_012480_pxer, Bv8_183770_ezfz, Bv5_103510_qqcc, Bv5_123351z1672, Bv_027391z2766, Bv6_131100_fnux, Bv2_031480_ngng, Bv3_066010_prhi, Bv3_068310_rane, Bv1_010510_idhy, Bv4_094151z1200, Bv5_101670_xpru, Bv_010751z336, Bv5_113530_ofgq, Bv7_171810_nkrc, Bv2_036570_mwnn, Bv9_225910_hhwt, Bv2_024290_rmpf, Bv9_223730_rrzz,
Bv3_052390_txye, Bv1_020280_nasc, Bv_014230_iurc, Bv4_079470_utsf, Bv9_220810_gzwu, Bv6_148730_ujrk, Bv7_175070_pizd, Bv7_180700_emck, Bv3_064100_rpsa, Bv6_139240_fegd, Bv_035041z4979, Bv6_156101z2240, Bv4_086871z1090
